Organism: Lichenicola cladoniae. Proteins placed by automatic annotation (unreviewed entries).

Sub-pathway: chorismate from D-erythrose 4-phosphate and phosphoenolpyruvate
Step 2 of 7: 3-dehydroquinate synthase (EC 4.2.3.4); shikimate kinase (EC 2.7.1.71). Genes: aroK (HN018_07970, A0A6M8HNZ0)
  7-phospho-2-dehydro-3-deoxy-D-arabino-heptonate = 3-dehydroquinate + phosphate [RHEA:21968]
  shikimate + ATP = 3-phosphoshikimate + ADP + H(+) [RHEA:13121]
Step 3 of 7: 3-dehydroquinate dehydratase (EC 4.2.1.10). Genes: aroQ (HN018_14825, A0A6M8HWD4)
  3-dehydroquinate = 3-dehydroshikimate + H2O [RHEA:21096]
Step 4 of 7: shikimate dehydrogenase (NADP(+)) (EC 1.1.1.25). Genes: aroE (HN018_14185, A0A6M8HRV3)
  shikimate + NADP(+) = 3-dehydroshikimate + NADPH + H(+) [RHEA:17737]
Step 6 of 7: 3-phosphoshikimate 1-carboxyvinyltransferase (EC 2.5.1.19). Genes: aroA (HN018_04880, A0A6M8HVQ3)
  3-phosphoshikimate + phosphoenolpyruvate = 5-O-(1-carboxyvinyl)-3-phosphoshikimate + phosphate [RHEA:21256]
Step 7 of 7: chorismate synthase (EC 4.2.3.5). Genes: aroC (HN018_21165, A0A6M8HUJ0)
  5-O-(1-carboxyvinyl)-3-phosphoshikimate = chorismate + phosphate [RHEA:21020]

Pathway: chorismate biosynthesis (metabolic intermediate biosynthesis) in Lichenicola cladoniae.
